One subsystem of AGORA2 Brochothrix thermosphacta DSM 20171, a genome-scale metabolic model of Brochothrix thermosphacta DSM 20171, version 2.01: 15 reactions and 26 genes.

1. aspartate kinase, irreversible
   L-aspartate + ATP => 4-Phospho-L-aspartate + ADP  (cytosol)
   Genes: (g.240107.CDS.1744 or g.240107.CDS.382) or g.240107.CDS.952

2. aspartate-semialdehyde dehydrogenase, EC 1.2.1.11
   L-Aspartate 4-semialdehyde + NADP+ + phosphate <=> 4-Phospho-L-aspartate + H+ + NADPH  (cytosol)
   Genes: g.240107.CDS.1873 or g.240107.CDS.1873

3. choline dehydrogenase, EC 1.1.1.-, 1.1.1.1
   Choline + NAD+ => betaine aldehyde + H+ + NADH  (cytosol)
   Genes: g.240107.CDS.1709 or g.240107.CDS.658 or g.240107.CDS.936 or g.240107.CDS.14 or g.240107.CDS.446 or g.240107.CDS.1886

4. Glycine Hydroxymethyltransferase, Reversible, EC 2.1.2.1
   L-serine + 5,6,7,8-Tetrahydrofolate <=> Glycine + H2O + 5,10-Methylenetetrahydrofolate  (cytosol)
   Genes: g.240107.CDS.1074

5. glycine-cleavage complex, EC 1.4.4.2
   Glycine + H+ + Lipoylprotein => S-Aminomethyldihydrolipoylprotein + CO2  (cytosol)
   Genes: g.240107.CDS.514 or g.240107.CDS.541

6. glycine cleavage complex, EC 2.1.2.10
   S-Aminomethyldihydrolipoylprotein + 5,6,7,8-Tetrahydrofolate => Dihydrolipolprotein + 5,10-Methylenetetrahydrofolate + Ammonium  (cytosol)
   Genes: (g.240107.CDS.485 and g.240107.CDS.916) or g.240107.CDS.961

7. glycine-cleavage complex, EC 1.8.1.4
   Dihydrolipolprotein + NAD+ => H+ + Lipoylprotein + NADH  (cytosol)
   Genes: (g.240107.CDS.485 and unknown gene) or (g.240107.CDS.541 and g.240107.CDS.485 and g.240107.CDS.514)

8. homoserine dehydrogenase (NADH), EC 1.1.1.3
   L-homoserine + NAD+ <=> L-Aspartate 4-semialdehyde + H+ + NADH  (cytosol)
   Genes: g.240107.CDS.1848 or g.240107.CDS.1848

9. homoserine dehydrogenase (NADPH), EC 1.1.1.3
   L-homoserine + NADP+ <=> L-Aspartate 4-semialdehyde + H+ + NADPH  (cytosol)
   Genes: g.240107.CDS.1848 or g.240107.CDS.1848

10. homoserine kinase, EC 2.7.1.39
   ATP + L-homoserine => ADP + H+ + O-phosphonato-L-homoserine(2-)  (cytosol)
   Genes: g.240107.CDS.1407

11. Threonine Synthase, EC 4.2.3.1
   H2O + O-phosphonato-L-homoserine(2-) => phosphate + L-threonine  (cytosol)
   Genes: g.240107.CDS.1994

12. Threonine aldolase
   L-threonine => Acetaldehyde + Glycine  (cytosol)
   Genes: g.240107.CDS.309 or g.240107.CDS.269

13. L-Threonine Deaminase, EC 4.3.1.19
   L-threonine => 2-Oxobutanoate + Ammonium  (cytosol)
   Genes: g.240107.CDS.1

14. 3-Phospho-D-glycerateNAD+ 2-oxidoreductase, EC 1.1.1.95
   3-Phospho-D-glycerate + NAD+ <=> 3-phosphonatooxypyruvate(3-) + H+ + NADH  (cytosol)
   Genes: g.240107.CDS.1152 or g.240107.CDS.1183 or g.240107.CDS.891

15. Phosphoserine Transaminase, EC 2.6.1.52
   3-phosphonatooxypyruvate(3-) + L-glutamate => 2-Oxoglutarate + O-Phospho-L-serine  (cytosol)
   Genes: g.240107.CDS.527

Subsystem: Glycine, serine, alanine, and threonine metabolism